Pantothenate and CoA biosynthesis - Stenotrophomonas lactitubi
KEGG pathway slab00770
Organism: Stenotrophomonas lactitubi (Prokaryotes > Bacteria > other Gammaproteobacteria > Stenotrophomonas)
Projected from a reference pathway through KEGG orthologs, so not all of it need apply to this organism.
Only part of this genome's gene assignments is listed here.
Class: Metabolism > Metabolism of cofactors and vitamins

Pantothenate biosynthesis, valine/L-aspartate => pantothenate (module M00119, complete in this genome):
Step 1: L-Valine <=> 3-Methyl-2-oxobutanoic acid. Reaction R01214.
Step 2: 3-Methyl-2-oxobutanoic acid => 2-Dehydropantoate. 5,10-Methylenetetrahydrofolate + 3-Methyl-2-oxobutanoic acid + H2O <=> Tetrahydrofolate + 2-Dehydropantoate (R01226, EC 2.1.2.11). Catalysed by 3-methyl-2-oxobutanoate hydroxymethyltransferase: panB (AB9L18_12605).
Step 3: 2-Dehydropantoate <=> (R)-Pantoate. (R)-Pantoate + NADP+ <=> 2-Dehydropantoate + NADPH + H+ (R02472, EC 1.1.1.169). Catalysed by 2-dehydropantoate 2-reductase: panE (AB9L18_00625).
Step 4: New starting compound: L-Aspartate => beta-Alanine. L-Aspartate <=> beta-Alanine + CO2 (R00489, EC 4.1.1.11). Catalysed by aspartate 1-decarboxylase: panD (AB9L18_12590).
Step 5: (R)-Pantoate + beta-Alanine => Pantothenate. ATP + (R)-Pantoate + beta-Alanine <=> AMP + Diphosphate + Pantothenate (R02473, EC 6.3.2.1). Catalysed by pantoate--beta-alanine ligase: panC (AB9L18_12600).

Further reactions:
Pantetheine 4'-phosphate <=> Dephospho-CoA. ATP + Pantetheine 4'-phosphate <=> Diphosphate + Dephospho-CoA (R03035, EC 2.7.7.3). Catalysed by pantetheine-phosphate adenylyltransferase: coaD (AB9L18_12430).
Dephospho-CoA => CoA. ATP + Dephospho-CoA <=> ADP + CoA (R00130, EC 2.7.1.24). Catalysed by dephospho-CoA kinase: coaE (AB9L18_04385).
Pantetheine 4'-phosphate <=> Dephospho-CoA. Dephospho-CoA + H2O <=> Pantetheine 4'-phosphate + AMP (R03036, EC 3.6.1.9). Catalysed by nucleoside triphosphate diphosphatase: mazG (AB9L18_04890).
CoA + Apo-[acyl-carrier protein] => Acyl-carrier protein + Adenosine 3',5'-bisphosphate. CoA + Apo-[acyl-carrier protein] <=> Adenosine 3',5'-bisphosphate + Acyl-carrier protein (R01625, EC 2.7.8.-). Catalysed by 4'-phosphopantetheinyl transferase: AB9L18_00190.
(S)-2-Acetolactate => (R)-2,3-Dihydroxy-3-methylbutanoate. (R)-2,3-Dihydroxy-3-methylbutanoate + NADP+ <=> (S)-2-Acetolactate + NADPH + H+ (R04439, EC 1.1.1.86). Catalysed by ketol-acid reductoisomerase: ilvC (AB9L18_03665).
(R)-2,3-Dihydroxy-3-methylbutanoate => 3-Methyl-2-oxobutanoic acid. (R)-2,3-Dihydroxy-3-methylbutanoate <=> 3-Methyl-2-oxobutanoic acid + H2O (R04441, EC 4.2.1.9). Catalysed by dihydroxy-acid dehydratase: ilvD (AB9L18_00775).

Modules complete in this genome:
Valine/isoleucine biosynthesis, pyruvate => valine / 2-oxobutanoate => isoleucine (M00019)
Pantothenate biosynthesis, valine/L-aspartate => pantothenate (M00119)
Coenzyme A biosynthesis, pantothenate => CoA (M00120)
